EMBL GEMs Catenulispora acidiphila DSM 44928: Starch and sucrose metabolism
Organism: Catenulispora acidiphila DSM 44928
3 reactions and 4 genes.
The model file names no subsystems; reactions are grouped by the subsystem or pathway that their identifiers have in BiGG, VMH, KEGG or MetaCyc, so a group may be only a fragment of its pathway.

- H2O + Cellobiose => 2 D-Glucose in the cytosol. Beta-glucosidase (EC 3.2.1.74), encoded by WP_015792448.1 or WP_015792472.1.
- H2O + Maltose => 2 D-Glucose in the cytosol. Alpha glucosidase (EC 3.2.1.20), encoded by WP_015792339.1.
- Maltose + Phosphate => D-Glucose + Beta D Glucose 1 phosphate in the cytosol. Maltose phosphorylase (EC 2.4.1.8), encoded by WP_015794988.1.